MapMan bin: Nutrient uptake > transition metal homeostasis > transport > metal chelator nicotianamine transporter (TCR)
Species: Arabidopsis thaliana
Database: MapMan bin assignment (MapMan store resource 532)
Identifier: 25.4.4.2
Parent bin: Nutrient uptake > transition metal homeostasis > transport

Genes assigned to this bin (4):
MEE15, AT2G16990, AT2G16980, AT5G42210
